UDP-alpha-D-glucuronate biosynthesis in Agelaius phoeniceus

Class: Nucleotide-sugar biosynthesis. Proteins placed by automatic annotation (unreviewed entries).

Sub-pathway: UDP-alpha-D-glucuronate from UDP-alpha-D-glucose
Step 1 of 1: UDP-glucose 6-dehydrogenase (EC 1.1.1.22). Genes: Ugdh (AGEPHO_R09222, A0A7K7KCM4)
  UDP-alpha-D-glucose + 2 NAD(+) + H2O = UDP-alpha-D-glucuronate + 2 NADH + 3 H(+) [RHEA:23596]
